One subsystem of EMBL GEMs Photobacterium proteolyticum 13 12, a genome-scale metabolic model of Photobacterium proteolyticum 13 12: 111 reactions and 47 genes.
The model file names no subsystems; reactions are grouped by the subsystem or pathway that their identifiers have in BiGG, VMH, KEGG or MetaCyc, so a group may be only a fragment of its pathway.

reaction | equation | compartment | EC | gene rule | PMID
3-oxoacyl-[acyl-carrier-protein] reductase (n-C4:0) | Acetoacetyl-ACP + H+ + NADPH <=> (3R)-3-Hydroxyacyl-[acyl-carrier protein] + NADP+ | cytosol | 1.1.1.100 | WP_075765331.1 or WP_075766706.1 or WP_075767580.1 or WP_075768076.1 | -
3-hydroxyacyl-[acyl-carrier-protein] dehydratase (n-C4:0) | (3R)-3-Hydroxyacyl-[acyl-carrier protein] => But-2-enoyl-[acyl-carrier protein] + H2O | cytosol | 4.2.1.58 | WP_075762723.1 or WP_075767995.1 | -
Enoyl-[acyl-carrier-protein] reductase (NADH) (n-C4:0) | But-2-enoyl-[acyl-carrier protein] + H+ + NADH => Butyryl-ACP (n-C4:0ACP) + NAD+ | cytosol | 2.3.1.- | - | -
3-oxoacyl-[acyl-carrier-protein] synthase (n-C6:0) | Butyryl-ACP (n-C4:0ACP) + H+ + Malonyl-[acyl-carrier protein] => 3-Oxohexanoyl-[acyl-carrier protein] + Acyl carrier protein + CO2 | cytosol | 2.3.1.86 | WP_075764116.1 or WP_075765329.1 or WP_075765825.1 or WP_075768136.1 | -
3-oxoacyl-[acyl-carrier-protein] reductase (n-C6:0) | 3-Oxohexanoyl-[acyl-carrier protein] + H+ + NADPH <=> (R)-3-Hydroxyhexanoyl-[acyl-carrier protein] + NADP+ | cytosol | 2.3.1.86 | WP_075765331.1 or WP_075766706.1 or WP_075767580.1 or WP_075768076.1 | -
3-hydroxyacyl-[acyl-carrier-protein] dehydratase (n-C6:0) | (R)-3-Hydroxyhexanoyl-[acyl-carrier protein] => H2O + Trans-Hex-2-enoyl-[acyl-carrier protein] | cytosol | 4.2.1.59 | WP_075762723.1 or WP_075767995.1 | -
Enoyl-[acyl-carrier-protein] reductase (NADH) (n-C6:0) | H+ + NADH + Trans-Hex-2-enoyl-[acyl-carrier protein] => Hexanoyl-ACP (n-C6:0ACP) + NAD+ | cytosol | 2.3.1.- | - | -
3-oxoacyl-[acyl-carrier-protein] synthase (n-C8:0) | H+ + Hexanoyl-ACP (n-C6:0ACP) + Malonyl-[acyl-carrier protein] => 3-Oxooctanoyl-[acyl-carrier protein] + Acyl carrier protein + CO2 | cytosol | 2.3.1.86 | WP_075764116.1 or WP_075765329.1 or WP_075765825.1 or WP_075768136.1 | -
3-oxoacyl-[acyl-carrier-protein] reductase (n-C8:0) | 3-Oxooctanoyl-[acyl-carrier protein] + H+ + NADPH <=> (R)-3-Hydroxyoctanoyl-[acyl-carrier protein] + NADP+ | cytosol | 2.3.1.86 | WP_075765331.1 or WP_075766706.1 or WP_075767580.1 or WP_075768076.1 | -
3-hydroxyacyl-[acyl-carrier-protein] dehydratase (n-C8:0) | (R)-3-Hydroxyoctanoyl-[acyl-carrier protein] => H2O + Trans-Oct-2-enoyl-[acyl-carrier protein] | cytosol | 4.2.1.59 | WP_075762723.1 or WP_075767995.1 | -
Enoyl-[acyl-carrier-protein] reductase (NADPH) (n-C8:0) | H+ + NADPH + Trans-Oct-2-enoyl-[acyl-carrier protein] => NADP+ + Octanoyl-ACP (n-C8:0ACP) | cytosol | 2.3.1.86 | - | -
3-oxoacyl-[acyl-carrier-protein] synthase (n-C10:0) | H+ + Malonyl-[acyl-carrier protein] + Octanoyl-ACP (n-C8:0ACP) => 3-Oxodecanoyl-[acyl-carrier protein] + Acyl carrier protein + CO2 | cytosol | 2.3.1.86 | WP_075764116.1 or WP_075765329.1 or WP_075765825.1 or WP_075768136.1 | -
3-oxoacyl-[acyl-carrier-protein] reductase (n-C10:0) | 3-Oxodecanoyl-[acyl-carrier protein] + H+ + NADPH <=> (R)-3-Hydroxydecanoyl-[acyl-carrier protein] + NADP+ | cytosol | 2.3.1.86 | WP_075765331.1 or WP_075766706.1 or WP_075767580.1 or WP_075768076.1 | -
3-hydroxyacyl-[acyl-carrier-protein] dehydratase (n-C10:0) | (R)-3-Hydroxydecanoyl-[acyl-carrier protein] => H2O + Trans-Dec-2-enoyl-[acyl-carrier protein] | cytosol | 4.2.1.59 | WP_075762723.1 or WP_075767995.1 | -
Trans-2-decenoyl-ACP isomerase | Trans-Dec-2-enoyl-[acyl-carrier protein] <=> Cis-dec-3-enoyl-[acyl-carrier protein] (n-C10:1) | cytosol | - | WP_075767995.1 | -
3-oxoacyl-[acyl-carrier-protein] synthase (n-C12:1) | Cis-dec-3-enoyl-[acyl-carrier protein] (n-C10:1) + H+ + Malonyl-[acyl-carrier protein] => 3-oxo-cis-dodec-5-enoyl-[acyl-carrier protein] + Acyl carrier protein + CO2 | cytosol | 2.3.1.41 | WP_075764116.1 or WP_075765825.1 or WP_075768136.1 | -
3-oxoacyl-[acyl-carrier-protein] reductase (n-C12:1) | 3-oxo-cis-dodec-5-enoyl-[acyl-carrier protein] + H+ + NADPH => (R)-3-hydroxy-cis-dodec-5-enoyl-[acyl-carrier protein] + NADP+ | cytosol | 1.1.1.100 | WP_075765331.1 or WP_075766706.1 or WP_075767580.1 or WP_075768076.1 | -
3-hydroxyacyl-[acyl-carrier-protein] dehydratase (n-C12:1) | (R)-3-hydroxy-cis-dodec-5-enoyl-[acyl-carrier protein] => H2O + Trans-3-cis-5-dodecenoyl-[acyl-carrier protein] | cytosol | 4.2.1.61 | WP_075762723.1 or WP_075767995.1 | -
Enoyl-[acyl-carrier-protein] reductase (NADH) (n-C12:1) | H+ + NADH + Trans-3-cis-5-dodecenoyl-[acyl-carrier protein] => Cis-dodec-5-enoyl-[acyl-carrier protein] (n-C12:1) + NAD+ | cytosol | 1.3.1.9 | - | -
3-oxoacyl-[acyl-carrier-protein] synthase (n-C14:1) | Cis-dodec-5-enoyl-[acyl-carrier protein] (n-C12:1) + H+ + Malonyl-[acyl-carrier protein] => 3-oxo-cis-myristol-7-eoyl-[acyl-carrier protein] + Acyl carrier protein + CO2 | cytosol | 2.3.1.41 | WP_075764116.1 or WP_075765825.1 or WP_075768136.1 | -
3-oxoacyl-[acyl-carrier-protein] reductase (n-C14:1) | 3-oxo-cis-myristol-7-eoyl-[acyl-carrier protein] + H+ + NADPH => (R)-3-hydroxy-cis-myristol-7-eoyl-[acyl-carrier protein] + NADP+ | cytosol | 1.1.1.100 | WP_075765331.1 or WP_075766706.1 or WP_075767580.1 or WP_075768076.1 | -
3-hydroxyacyl-[acyl-carrier-protein] dehydratase (n-C14:1) | (R)-3-hydroxy-cis-myristol-7-eoyl-[acyl-carrier protein] => H2O + Trans-3-cis-7-myristoleoyl-[acyl-carrier protein] | cytosol | 4.2.1.61 | WP_075762723.1 or WP_075767995.1 | -
Enoyl-[acyl-carrier-protein] reductase (NADH) (n-C14:1) | H+ + NADH + Trans-3-cis-7-myristoleoyl-[acyl-carrier protein] => NAD+ + Cis-tetradec-7-enoyl-[acyl-carrier protein] (n-C14:1) | cytosol | 1.3.1.9 | - | -
3-oxoacyl-[acyl-carrier-protein] synthase (n-C16:1) | H+ + Malonyl-[acyl-carrier protein] + Cis-tetradec-7-enoyl-[acyl-carrier protein] (n-C14:1) => 3-oxo-cis-palm-9-eoyl-[acyl-carrier protein] + Acyl carrier protein + CO2 | cytosol | 2.3.1.41 | WP_075764116.1 or WP_075765825.1 or WP_075768136.1 | -
3-oxoacyl-[acyl-carrier-protein] reductase (n-C16:1) | 3-oxo-cis-palm-9-eoyl-[acyl-carrier protein] + H+ + NADPH => (R)-3-hydroxy-cis-palm-9-eoyl-[acyl-carrier protein] + NADP+ | cytosol | 1.1.1.100 | WP_075765331.1 or WP_075766706.1 or WP_075767580.1 or WP_075768076.1 | -
3-hydroxyacyl-[acyl-carrier-protein] dehydratase (n-C16:1) | (R)-3-hydroxy-cis-palm-9-eoyl-[acyl-carrier protein] => H2O + Trans-3-cis-9-palmitoleoyl-[acyl-carrier protein] | cytosol | 4.2.1.61 | WP_075762723.1 or WP_075767995.1 | -
Enoyl-[acyl-carrier-protein] reductase (NADH) (n-C16:1) | H+ + NADH + Trans-3-cis-9-palmitoleoyl-[acyl-carrier protein] => Cis-hexadec-9-enoyl-[acyl-carrier protein] (n-C16:1) + NAD+ | cytosol | 1.3.1.9 | - | -
3-oxoacyl-[acyl-carrier-protein] synthase (n-C18:1) | H+ + Cis-hexadec-9-enoyl-[acyl-carrier protein] (n-C16:1) + Malonyl-[acyl-carrier protein] => 3-oxo-cis-vacc-11-enoyl-[acyl-carrier protein] + Acyl carrier protein + CO2 | cytosol | 2.3.1.179 | WP_075764116.1 or WP_075765329.1 or WP_075765825.1 or WP_075768136.1 | -
3-oxoacyl-[acyl-carrier-protein] reductase (n-C18:1) | 3-oxo-cis-vacc-11-enoyl-[acyl-carrier protein] + H+ + NADPH => (R)-3-hydroxy-cis-vacc-11-enoyl-[acyl-carrier protein] + NADP+ | cytosol | 1.1.1.100 | WP_075765331.1 or WP_075766706.1 or WP_075767580.1 or WP_075768076.1 | -
3-hydroxyacyl-[acyl-carrier-protein] dehydratase (n-C18:1) | (R)-3-hydroxy-cis-vacc-11-enoyl-[acyl-carrier protein] => H2O + Trans-3-cis-11-vacceoyl-[acyl-carrier protein] | cytosol | 4.2.1.61 | WP_075762723.1 or WP_075767995.1 | -
Enoyl-[acyl-carrier-protein] reductase (NADH) (n-C18:1) | H+ + NADH + Trans-3-cis-11-vacceoyl-[acyl-carrier protein] => NAD+ + Cis-octadec-11-enoyl-[acyl-carrier protein] (n-C18:1) | cytosol | 1.3.1.9 | - | -
Acyl-[acyl-carrier-protein] synthetase (n-C14:0) | Acyl carrier protein + ATP + Tetradecanoate (n-C14:0) => AMP + Myristoyl-ACP (n-C14:0ACP) + Diphosphate | cytosol | 6.2.1.20 | WP_075764183.1 or (WP_007467184.1 and WP_083651917.1) | -
3-oxoacyl-[acyl-carrier-protein] synthase (n-C16:0) | H+ + Malonyl-[acyl-carrier protein] + Myristoyl-ACP (n-C14:0ACP) => 3-Oxohexadecanoyl-[acyl-carrier protein] + Acyl carrier protein + CO2 | cytosol | 2.3.1.86 | WP_075764116.1 or WP_075765329.1 or WP_075765825.1 or WP_075768136.1 | -
3-oxoacyl-[acyl-carrier-protein] reductase (n-C16:0) | 3-Oxohexadecanoyl-[acyl-carrier protein] + H+ + NADPH <=> R-3-hydroxypalmitoyl-[acyl-carrier protein] + NADP+ | cytosol | 2.3.1.86 | WP_075765331.1 or WP_075766706.1 or WP_075767580.1 or WP_075768076.1 | -
3-hydroxyacyl-[acyl-carrier-protein] dehydratase (n-C16:0) | R-3-hydroxypalmitoyl-[acyl-carrier protein] => H2O + Trans-Hexadec-2-enoyl-[acyl-carrier protein] | cytosol | 4.2.1.59 | WP_075762723.1 or WP_075767995.1 | -
Enoyl-[acyl-carrier-protein] reductase (NADH) (n-C16:0) | H+ + NADH + Trans-Hexadec-2-enoyl-[acyl-carrier protein] => NAD+ + Palmitoyl-ACP (n-C16:0ACP) | cytosol | 1.3.1.9 | - | -
3-oxoacyl-[acyl-carrier-protein] synthase (n-C18:0) | H+ + Malonyl-[acyl-carrier protein] + Palmitoyl-ACP (n-C16:0ACP) => 3-Oxooctadecanoyl-[acyl-carrier protein] + Acyl carrier protein + CO2 | cytosol | 2.3.1.41 | WP_075764116.1 or WP_075765329.1 or WP_075765825.1 or WP_075768136.1 | -
3-oxoacyl-[acyl-carrier-protein] reductase (n-C18:0) | 3-Oxooctadecanoyl-[acyl-carrier protein] + H+ + NADPH <=> (R)-3-Hydroxyoctadecanoyl-[acyl-carrier protein] + NADP+ | cytosol | 1.1.1.100 | WP_075765331.1 or WP_075766706.1 or WP_075767580.1 or WP_075768076.1 | -
3-hydroxyacyl-[acyl-carrier-protein] dehydratase (n-C18:0) | (R)-3-Hydroxyoctadecanoyl-[acyl-carrier protein] => H2O + Trans-octadec-2-enoyl-[acyl-carrier protein] | cytosol | 4.2.1.61 | WP_075762723.1 or WP_075767995.1 | -
Enoyl-[acyl-carrier-protein] reductase (NADH) (n-C18:0) | H+ + NADH + Trans-octadec-2-enoyl-[acyl-carrier protein] => NAD+ + Octadecanoyl-ACP (n-C18:0ACP) | cytosol | 1.3.1.9 | - | -
Acyl-[acyl-carrier-protein] synthetase  (n-C14:1) | Acyl carrier protein + ATP + Tetradecenoate (n-C14:1) => AMP + Diphosphate + Cis-tetradec-7-enoyl-[acyl-carrier protein] (n-C14:1) | cytosol | 6.2.1.20 | WP_075764183.1 or (WP_007467184.1 and WP_083651917.1) | -
Fatty-acyl-ACP hydrolase | H2O + Cis-tetradec-7-enoyl-[acyl-carrier protein] (n-C14:1) => Acyl carrier protein + H+ + Tetradecenoate (n-C14:1) | cytosol | 3.1.2.14 | WP_075763629.1 | -
Acyl-[acyl-carrier-protein] synthetase  (n-C16:0) | Acyl carrier protein + ATP + Hexadecanoate (n-C16:0) => AMP + Palmitoyl-ACP (n-C16:0ACP) + Diphosphate | cytosol | 6.2.1.20 | WP_075764183.1 or (WP_007467184.1 and WP_083651917.1) | -
Fatty-acyl-ACP hydrolase | H2O + Palmitoyl-ACP (n-C16:0ACP) => Acyl carrier protein + H+ + Hexadecanoate (n-C16:0) | cytosol | 3.1.2.14 | WP_075763629.1 | -
Acyl-[acyl-carrier-protein] synthetase  (n-C16:1) | Acyl carrier protein + ATP + Hexadecenoate (n-C16:1) => AMP + Cis-hexadec-9-enoyl-[acyl-carrier protein] (n-C16:1) + Diphosphate | cytosol | - | WP_075764183.1 or (WP_007467184.1 and WP_083651917.1) | -
Fatty-acyl-ACP hydrolase | H2O + Cis-hexadec-9-enoyl-[acyl-carrier protein] (n-C16:1) => Acyl carrier protein + H+ + Hexadecenoate (n-C16:1) | cytosol | 3.1.2.14 | WP_075763629.1 | -
Acyl-[acyl-carrier-protein] synthetase  (n-C18:1) | Acyl carrier protein + ATP + Octadecenoate (n-C18:1) => AMP + Cis-octadec-11-enoyl-[acyl-carrier protein] (n-C18:1) + Diphosphate | cytosol | - | WP_075764183.1 or (WP_007467184.1 and WP_083651917.1) | -
Acyl-[acyl-carrier-protein] synthetase  (n-C18:0) | Acyl carrier protein + ATP + Octadecanoate (n-C18:0) => AMP + Octadecanoyl-ACP (n-C18:0ACP) + Diphosphate | cytosol | 6.2.1.20 | WP_075764183.1 or (WP_007467184.1 and WP_083651917.1) | -
Acyl-[acyl-carrier-protein] synthetase  (n-C12:0) | Acyl carrier protein + ATP + Dodecanoate (n-C12:0) => AMP + Dodecanoyl-ACP (n-C12:0ACP) + Diphosphate | cytosol | 6.2.1. | WP_075764183.1 or (WP_007467184.1 and WP_083651917.1) | -
3-oxoacyl-[acyl-carrier-protein] synthase (n-C14:0) | Dodecanoyl-ACP (n-C12:0ACP) + H+ + Malonyl-[acyl-carrier protein] => 3-Oxotetradecanoyl-[acyl-carrier protein] + Acyl carrier protein + CO2 | cytosol | 2.3.1.86 | WP_075764116.1 or WP_075765329.1 or WP_075765825.1 or WP_075768136.1 | -
3-oxoacyl-[acyl-carrier-protein] reductase (n-C14:0) | 3-Oxotetradecanoyl-[acyl-carrier protein] + H+ + NADPH <=> (R)-3-Hydroxytetradecanoyl-[acyl-carrier protein] + NADP+ | cytosol | 2.3.1.86 | WP_075765331.1 or WP_075766706.1 or WP_075767580.1 or WP_075768076.1 | -
3-hydroxyacyl-[acyl-carrier-protein] dehydratase (n-C14:0) | (R)-3-Hydroxytetradecanoyl-[acyl-carrier protein] => H2O + Trans-Tetradec-2-enoyl-[acyl-carrier protein] | cytosol | 4.2.1.59 | WP_075762723.1 or WP_075767995.1 | -
Enoyl-[acyl-carrier-protein] reductase (NADH) (n-C14:0) | H+ + NADH + Trans-Tetradec-2-enoyl-[acyl-carrier protein] => Myristoyl-ACP (n-C14:0ACP) + NAD+ | cytosol | 2.3.1.- | - | -
Fatty-acyl-ACP hydrolase | H2O + Myristoyl-ACP (n-C14:0ACP) => Acyl carrier protein + H+ + Tetradecanoate (n-C14:0) | cytosol | 3.1.2.14 | WP_075763629.1 | -
Acyl-[acyl-carrier-protein] synthetase  (n-C10:0) | Acyl carrier protein + ATP + Decanoate (n-C10:0) => AMP + Decanoyl-ACP (n-C10:0ACP) + Diphosphate | cytosol | 6.2.1.20 | WP_075764183.1 or (WP_007467184.1 and WP_083651917.1) | -
3-oxoacyl-[acyl-carrier-protein] synthase (n-C12:0) | Decanoyl-ACP (n-C10:0ACP) + H+ + Malonyl-[acyl-carrier protein] => 3-Oxododecanoyl-[acyl-carrier protein] + Acyl carrier protein + CO2 | cytosol | 2.3.1.86 | WP_075764116.1 or WP_075765329.1 or WP_075765825.1 or WP_075768136.1 | -
3-oxoacyl-[acyl-carrier-protein] reductase (n-C12:0) | 3-Oxododecanoyl-[acyl-carrier protein] + H+ + NADPH <=> (R)-3-Hydroxydodecanoyl-[acyl-carrier protein] + NADP+ | cytosol | 2.3.1.86 | WP_075765331.1 or WP_075766706.1 or WP_075767580.1 or WP_075768076.1 | -
3-hydroxyacyl-[acyl-carrier-protein] dehydratase (n-C12:0) | (R)-3-Hydroxydodecanoyl-[acyl-carrier protein] => H2O + Trans-Dodec-2-enoyl-[acyl-carrier protein] | cytosol | 4.2.1.59 | WP_075762723.1 or WP_075767995.1 | -
Enoyl-[acyl-carrier-protein] reductase (NADH) (n-C12:0) | H+ + NADH + Trans-Dodec-2-enoyl-[acyl-carrier protein] => Dodecanoyl-ACP (n-C12:0ACP) + NAD+ | cytosol | 2.3.1.- | - | -
Fatty-acyl-ACP hydrolase | Dodecanoyl-ACP (n-C12:0ACP) + H2O => Acyl carrier protein + Dodecanoate (n-C12:0) + H+ | cytosol | 3.1.2.21 | WP_075763629.1 | -
Acyl-[acyl-carrier-protein] synthetase  (n-C8:0) | Acyl carrier protein + ATP + Octanoate (n-C8:0) => AMP + Octanoyl-ACP (n-C8:0ACP) + Diphosphate | cytosol | 6.2.1. | WP_075764183.1 or (WP_007467184.1 and WP_083651917.1) | -
Fatty-acyl-ACP hydrolase | H2O + Octanoyl-ACP (n-C8:0ACP) => Acyl carrier protein + H+ + Octanoate (n-C8:0) | cytosol | 3.1.2.21 | WP_075763629.1 | -
Fatty-acyl-ACP hydrolase | Decanoyl-ACP (n-C10:0ACP) + H2O => Acyl carrier protein + Decanoate (n-C10:0) + H+ | cytosol | 3.1.2.21 | WP_075763629.1 | -
D-alanine-D-alanine ligase (reversible) | 2 D-Alanine + ATP <=> ADP + D-Alanyl-D-alanine + H+ + Phosphate | cytosol | 6.3.2.4 | WP_075767475.1 or WP_083651881.1 | -
UDP-N-acetylmuramoyl-L-alanyl-D-glutamyl-meso-2,6-diaminopimeloyl-D-alanyl-D-alanine synthetase | D-Alanyl-D-alanine + ATP + UDP-N-acetylmuramoyl-L-alanyl-D-gamma-glutamyl-meso-2,6-diaminopimelate => ADP + H+ + Phosphate + UDP-N-acetylmuramoyl-L-alanyl-D-glutamyl-meso-2,6-diaminopimeloyl-D-alanyl-D-alanine | cytosol | 6.3.2.10 | WP_075762360.1 | -
Phospho-N-acetylmuramoyl-pentapeptide-transferase (meso-2,6-diaminopimelate) | Undecaprenyl phosphate + UDP-N-acetylmuramoyl-L-alanyl-D-glutamyl-meso-2,6-diaminopimeloyl-D-alanyl-D-alanine => Undecaprenyl-diphospho-N-acetylmuramoyl-L-alanyl-D-glutamyl-meso-2,6-diaminopimeloyl-D-alanyl-D-alanine + UMP | cytosol | 2.7.8.13 | WP_075762359.1 | -
UDP-N-acetylglucosamine-N-acetylmuramyl-(pentapeptide)pyrophosphoryl-undecaprenol N-acetylglucosamine transferase | UDP-N-acetyl-D-glucosamine + Undecaprenyl-diphospho-N-acetylmuramoyl-L-alanyl-D-glutamyl-meso-2,6-diaminopimeloyl-D-alanyl-D-alanine => H+ + Undecaprenyl-diphospho-N-acetylmuramoyl-(N-acetylglucosamine)-L-ala-D-glu-meso-2,6-diaminopimeloyl-D-ala-D-ala + UDP | cytosol | 2.4.1.227 | WP_075762442.1 | -
Fatty-acid-CoA ligase (decanoate transport via vectoral Co-A coupling) | ATP [cytosol] + CoA [cytosol] + Decanoate (n-C10:0) [periplasm] + H+ [periplasm] => AMP [cytosol] + Decanoyl-CoA (n-C10:0CoA) [cytosol] + H+ [cytosol] + Diphosphate [cytosol] | several | - | WP_075765199.1 or WP_075767039.1 or WP_075768041.1 or WP_075768324.1 | -
Fatty-acid-CoA thioesterase (decanoate) | Decanoyl-CoA (n-C10:0CoA) + H2O => CoA + Decanoate (n-C10:0) + H+ | cytosol | 3.1.2.2 | WP_075761840.1 | -
Fatty-acid-CoA ligase (dodecanoate transport via vectoral Co-A coupling) | ATP [cytosol] + CoA [cytosol] + Dodecanoate (n-C12:0) [periplasm] + H+ [periplasm] => AMP [cytosol] + Dodecanoyl-CoA (n-C12:0CoA) [cytosol] + H+ [cytosol] + Diphosphate [cytosol] | several | - | WP_075765199.1 or WP_075767039.1 or WP_075768041.1 or WP_075768324.1 | -
Fatty-acid-CoA thioesterase (dodecanoate) | Dodecanoyl-CoA (n-C12:0CoA) + H2O => CoA + Dodecanoate (n-C12:0) + H+ | cytosol | 3.1.2.2 | WP_075761840.1 | -
Fatty-acid-CoA ligase (tetradecanoate transport via vectoral Co-A coupling) | ATP [cytosol] + CoA [cytosol] + H+ [periplasm] + Tetradecanoate (n-C14:0) [periplasm] => AMP [cytosol] + H+ [cytosol] + Diphosphate [cytosol] + Tetradecanoyl-CoA (n-C14:0CoA) [cytosol] | several | - | WP_075765199.1 or WP_075767039.1 or WP_075768041.1 or WP_075768324.1 | -
Fatty-acid-CoA thioesterase (tetradecanoate) | H2O + Tetradecanoyl-CoA (n-C14:0CoA) => CoA + H+ + Tetradecanoate (n-C14:0) | cytosol | 3.1.2.2 | WP_075761840.1 or WP_075762225.1 | -
Fatty-acid-CoA ligase (tetradecenoate transport via vectoral Co-A coupling) | ATP [cytosol] + CoA [cytosol] + H+ [periplasm] + Tetradecenoate (n-C14:1) [periplasm] => AMP [cytosol] + H+ [cytosol] + Diphosphate [cytosol] + Tetradecenoyl-CoA (n-C14:1CoA) [cytosol] | several | - | WP_075765199.1 or WP_075767039.1 or WP_075768041.1 or WP_075768324.1 | -
Fatty-acid-CoA thioesterase (tetradecenoate) | H2O + Tetradecenoyl-CoA (n-C14:1CoA) => CoA + H+ + Tetradecenoate (n-C14:1) | cytosol | - | WP_075761840.1 | -
Fatty-acid-CoA ligase (hexadecanoate transport via vectoral Co-A coupling) | ATP [cytosol] + CoA [cytosol] + H+ [periplasm] + Hexadecanoate (n-C16:0) [periplasm] => AMP [cytosol] + H+ [cytosol] + Palmitoyl-CoA (n-C16:0CoA) [cytosol] + Diphosphate [cytosol] | several | - | WP_075765199.1 or WP_075767039.1 or WP_075768041.1 or WP_075768324.1 | -
Fatty-acid-CoA thioesterase (hexadecanoate) | H2O + Palmitoyl-CoA (n-C16:0CoA) => CoA + H+ + Hexadecanoate (n-C16:0) | cytosol | 3.1.2.22 | WP_075761840.1 or WP_075762225.1 | -
Fatty-acid-CoA ligase (hexadecenoate transport via vectoral Co-A coupling) | ATP [cytosol] + CoA [cytosol] + H+ [periplasm] + Hexadecenoate (n-C16:1) [periplasm] => AMP [cytosol] + H+ [cytosol] + Hexadecenoyl-CoA (n-C16:1CoA) [cytosol] + Diphosphate [cytosol] | several | - | WP_075765199.1 or WP_075767039.1 or WP_075768041.1 or WP_075768324.1 | -
Fatty-acid-CoA thioesterase (hexadecenoate) | H2O + Hexadecenoyl-CoA (n-C16:1CoA) => CoA + H+ + Hexadecenoate (n-C16:1) | cytosol | - | WP_075761840.1 or WP_075762225.1 | -
Fatty-acid-CoA ligase (octadecanoate transport via vectoral Co-A coupling) | ATP [cytosol] + CoA [cytosol] + H+ [periplasm] + Octadecanoate (n-C18:0) [periplasm] => AMP [cytosol] + H+ [cytosol] + Diphosphate [cytosol] + Stearoyl-CoA (n-C18:0CoA) [cytosol] | several | - | WP_075765199.1 or WP_075767039.1 or WP_075768041.1 or WP_075768324.1 | -
Fatty-acid-CoA thioesterase (octadecanoate) | H2O + Stearoyl-CoA (n-C18:0CoA) => CoA + H+ + Octadecanoate (n-C18:0) | cytosol | 3.1.2.2 | WP_075761840.1 | -
Fatty-acid-CoA ligase (octadecenoate transport via vectoral Co-A coupling) | ATP [cytosol] + CoA [cytosol] + H+ [periplasm] + Octadecenoate (n-C18:1) [periplasm] => AMP [cytosol] + H+ [cytosol] + Octadecenoyl-CoA (n-C18:1CoA) [cytosol] + Diphosphate [cytosol] | several | - | WP_075765199.1 or WP_075767039.1 or WP_075768041.1 or WP_075768324.1 | -
Fatty-acid-CoA thioesterase (octadecenoate) | H2O + Octadecenoyl-CoA (n-C18:1CoA) => CoA + H+ + Octadecenoate (n-C18:1) | cytosol | - | WP_075761840.1 | -
Fatty-acid-CoA ligase (hexanoate transport via vectoral Co-A coupling) | ATP [cytosol] + CoA [cytosol] + H+ [periplasm] + Hexanoate (n-C6:0) [periplasm] => AMP [cytosol] + H+ [cytosol] + Hexanoyl-CoA (n-C6:0CoA) [cytosol] + Diphosphate [cytosol] | several | - | WP_075765199.1 or WP_075767039.1 or WP_075768041.1 or WP_075768324.1 | -
Fatty-acid-CoA thioesterase (hexanoate) | H2O + Hexanoyl-CoA (n-C6:0CoA) => CoA + H+ + Hexanoate (n-C6:0) | cytosol | - | WP_075761840.1 | -
Fatty-acid-CoA ligase (octanoate transport via vectoral Co-A coupling) | ATP [cytosol] + CoA [cytosol] + H+ [periplasm] + Octanoate (n-C8:0) [periplasm] => AMP [cytosol] + H+ [cytosol] + Octanoyl-CoA (n-C8:0CoA) [cytosol] + Diphosphate [cytosol] | several | - | WP_075765199.1 or WP_075767039.1 or WP_075768041.1 or WP_075768324.1 | -
Fatty-acid-CoA thioesterase (octanoate) | H2O + Octanoyl-CoA (n-C8:0CoA) => CoA + H+ + Octanoate (n-C8:0) | cytosol | - | WP_075761840.1 | -
Glucosamine-1-phosphate N-acetyltransferase | Acetyl-CoA + D-Glucosamine 1-phosphate => N-Acetyl-D-glucosamine 1-phosphate + CoA + H+ | cytosol | 2.3.1.157 | WP_075762008.1 | -
UDP-N-acetylglucosamine diphosphorylase | N-Acetyl-D-glucosamine 1-phosphate + H+ + UTP => Diphosphate + UDP-N-acetyl-D-glucosamine | cytosol | 2.7.7.23 | WP_075762008.1 | -
UDP-N-acetylglucosamine 1-carboxyvinyltransferase | Phosphoenolpyruvate + UDP-N-acetyl-D-glucosamine => Phosphate + UDP-N-acetyl-3-O-(1-carboxyvinyl)-D-glucosamine | cytosol | 2.5.1.7 | WP_075762382.1 | -
UDP-N-acetylenolpyruvoylglucosamine reductase | H+ + NADPH + UDP-N-acetyl-3-O-(1-carboxyvinyl)-D-glucosamine => NADP+ + UDP-N-acetylmuramate | cytosol | 1.3.1.98 | WP_075763509.1 | -
UDP-N-acetylmuramoyl-L-alanine synthetase | L-Alanine + ATP + UDP-N-acetylmuramate => ADP + H+ + Phosphate + UDP-N-acetylmuramoyl-L-alanine | cytosol | 6.3.2.8 | WP_075762356.1 | -
UDP-N-acetylmuramoyl-L-alanyl-D-glutamate synthetase | ATP + D-Glutamate + UDP-N-acetylmuramoyl-L-alanine => ADP + H+ + Phosphate + UDP-N-acetylmuramoyl-L-alanyl-D-glutamate | cytosol | 6.3.2.9 | WP_075762358.1 | -
UDP-N-acetylmuramoyl-L-alanyl-D-glutamyl-meso-2,6-diaminopimelate synthetase | Meso-2,6-Diaminoheptanedioate + ATP + UDP-N-acetylmuramoyl-L-alanyl-D-glutamate => ADP + H+ + Phosphate + UDP-N-acetylmuramoyl-L-alanyl-D-gamma-glutamyl-meso-2,6-diaminopimelate | cytosol | 6.3.2.13 | WP_075762361.1 or WP_083652004.1 | -
Glucose-1-phosphate thymidylyltransferase | DTTP + D-Glucose 1-phosphate + H+ => DTDPglucose + Diphosphate | cytosol | 2.7.7.24 | WP_075764056.1 | -
DTDPglucose 4,6-dehydratase | DTDPglucose => DTDP-4-dehydro-6-deoxy-D-glucose + H2O | cytosol | 4.2.1.46 | WP_075762102.1 or WP_075764054.1 | -
DTDP-4-dehydrorhamnose 3,5-epimerase | DTDP-4-dehydro-6-deoxy-D-glucose => DTDP-4-dehydro-6-deoxy-L-mannose | cytosol | 5.1.3.13 | WP_075764060.1 | -
DTDP-4-dehydrorhamnose reductase | DTDP-4-dehydro-6-deoxy-L-mannose + H+ + NADPH => DTDP-L-rhamnose + NADP+ | cytosol | 1.1.1.133 | WP_075764058.1 | -
UTP-glucose-1-phosphate uridylyltransferase (irreversible) | D-Glucose 1-phosphate + H+ + UTP => Diphosphate + UDPglucose | cytosol | 2.7.7.9 | WP_075764142.1 | -
UDPglucose 6-dehydrogenase | H2O + 2 NAD+ + UDPglucose => 3 H+ + 2 NADH + UDP-D-glucuronate | cytosol | 1.1.1.22 | WP_075764110.1 | -
Glutamine-fructose-6-phosphate transaminase | D-Fructose 6-phosphate + L-Glutamine => D-Glucosamine 6-phosphate + L-Glutamate | cytosol | 2.6.1.16 | WP_075762006.1 | -
Phosphoglucosamine mutase | D-Glucosamine 1-phosphate <=> D-Glucosamine 6-phosphate | cytosol | 5.4.2.10 | WP_075762524.1 | -
Glutamate racemase | D-Glutamate <=> L-Glutamate | cytosol | 5.1.1.3 | WP_075762204.1 | -
Mannose-1-phosphate guanylyltransferase (GDP) | GDP + H+ + D-Mannose 1-phosphate => GDP-D-mannose + Phosphate | cytosol | 2.7.7.22 | WP_075764532.1 | -
GDP-mannose mannosyl hydrolase | GDP-D-mannose + H2O => GDP + H+ + D-Mannose | cytosol | - | - | -
Myo-inositol 1-phosphatase | H2O + 1D-myo-Inositol 1-phosphate => Myo-Inositol + Phosphate | cytosol | 3.1.3.25 | WP_075763638.1 | -
Phospholipase A (phosphatidylglycerol) | H2O + 0.02 Phosphatidylglycerol (Ecoli) => H+ + 0.36 Hexadecanoate (n-C16:0) + 0.07 Hexadecenoate (n-C16:1) + 0.5 Octadecenoate (n-C18:1) + 0.02 Tetradecanoate (n-C14:0) + 0.05 Tetradecenoate (n-C14:1) + 0.02 Acyl-glycerophosphoglycerol (E.coli) | cytosol | - | - | -
Lysophospholipase L (acyl-glycerophosphoglycerol) | H2O + 0.02 Acyl-glycerophosphoglycerol (E.coli) => Glycerophosphoglycerol + H+ + 0.36 Hexadecanoate (n-C16:0) + 0.07 Hexadecenoate (n-C16:1) + 0.5 Octadecenoate (n-C18:1) + 0.02 Tetradecanoate (n-C14:0) + 0.05 Tetradecenoate (n-C14:1) | cytosol | - | WP_075763263.1 | -
Phosphlipase A (phosphatidylethanolamine) | H2O + 0.02 Phosphatidylethanolamine (ecoli) => H+ + 0.36 Hexadecanoate (n-C16:0) + 0.07 Hexadecenoate (n-C16:1) + 0.5 Octadecenoate (n-C18:1) + 0.02 Tetradecanoate (n-C14:0) + 0.05 Tetradecenoate (n-C14:1) + 0.02 Acyl-glycerophosphoethanolamine (E.coli) | cytosol | - | - | -
Lysophospholipase L (acyl-glycerophosphoethanolamine) | H2O + 0.02 Acyl-glycerophosphoethanolamine (E.coli) => Sn-Glycero-3-phosphoethanolamine + H+ + 0.36 Hexadecanoate (n-C16:0) + 0.07 Hexadecenoate (n-C16:1) + 0.5 Octadecenoate (n-C18:1) + 0.02 Tetradecanoate (n-C14:0) + 0.05 Tetradecenoate (n-C14:1) | cytosol | - | WP_075763263.1 | -
Undecaprenyl-diphosphatase | H2O + Undecaprenyl diphosphate => H+ + Phosphate + Undecaprenyl phosphate | cytosol | - | WP_075763556.1 or WP_089153732.1 | -

Subsystem: Cell Envelope Biosynthesis